Organism: Sporisorium reilianum SRZ2. Proteins placed by automatic annotation (unreviewed entries).

Sub-pathway: phosphatidylglycerol from CDP-diacylglycerol
Step 1 of 2: CDP-diacylglycerol--glycerol-3-phosphate 1-phosphatidyltransferase (EC 2.7.8.5). Genes: sr12421 (E6ZTG8)
  a CDP-1,2-diacyl-sn-glycerol + sn-glycerol 3-phosphate = a 1,2-diacyl-sn-glycero-3-phospho-(1'-sn-glycero-3'-phosphate) + CMP + H(+) [RHEA:12593]

Pathway: phosphatidylglycerol biosynthesis (phospholipid metabolism) in Sporisorium reilianum SRZ2.
